UMP biosynthesis via de novo pathway in Hydrogenophaga pseudoflava

Class: Pyrimidine metabolism. Proteins placed by automatic annotation (unreviewed entries).

Sub-pathway: (S)-dihydroorotate from bicarbonate
Step 1 of 3: carbamoyl-phosphate synthase (glutamine-hydrolyzing) (EC 6.3.5.5); glutaminase (EC 3.5.1.2). Genes: carA (HPF_10450, A0A4P6X0N2)
  hydrogencarbonate + L-glutamine + 2 ATP + H2O = carbamoyl phosphate + L-glutamate + 2 ADP + phosphate + 2 H(+) [RHEA:18633]
  L-glutamine + H2O = L-glutamate + NH4(+) [RHEA:15889]
Step 1 of 3: carbamoyl-phosphate synthase (glutamine-hydrolyzing) (EC 6.3.5.5); carbamoyl-phosphate synthase (ammonia) (EC 6.3.4.16). Genes: carB (HPF_10460, A0A4P6X0U1)
  hydrogencarbonate + L-glutamine + 2 ATP + H2O = carbamoyl phosphate + L-glutamate + 2 ADP + phosphate + 2 H(+) [RHEA:18633]
  hydrogencarbonate + NH4(+) + 2 ATP = carbamoyl phosphate + 2 ADP + phosphate + 2 H(+) [RHEA:18029]
Step 2 of 3: aspartate carbamoyltransferase (EC 2.1.3.2). Genes: pyrB (HPF_04530, A0A4P6WU08)
  carbamoyl phosphate + L-aspartate = N-carbamoyl-L-aspartate + phosphate + H(+) [RHEA:20013]
Step 3 of 3: dihydroorotase (EC 3.5.2.3). Genes: pyrC1 (HPF_03870, A0A4P6WTQ4)
  (S)-dihydroorotate + H2O = N-carbamoyl-L-aspartate + H(+) [RHEA:24296]

Sub-pathway: orotate from (S)-dihydroorotate (quinone route)
Step 1 of 1: dihydroorotate dehydrogenase (quinone) (EC 1.3.5.2). Genes: pyrD (HPF_14630, A0A4P6X5B0)
  (S)-dihydroorotate + a quinone = orotate + a quinol [RHEA:30187]

Sub-pathway: UMP from orotate
Step 1 of 2: orotate phosphoribosyltransferase (EC 2.4.2.10). Genes: pyrE (HPF_01585, A0A4P6WRD7)
  orotidine 5'-phosphate + diphosphate = orotate + 5-phospho-alpha-D-ribose 1-diphosphate [RHEA:10380]
Step 2 of 2: orotidine-5'-phosphate decarboxylase (EC 4.1.1.23). Genes: pyrF (HPF_22200, A0A4P6X638)
  orotidine 5'-phosphate + H(+) = UMP + CO2 [RHEA:11596]
